# Cell cycle > mitosis and meiosis > sister chromatid separation > spindle assembly checkpoint machinery

Organism: Arabidopsis thaliana
Source: MapMan bin assignment (Mercator4 X4, Ensembl Plants 39)

Cell cycle > mitosis and meiosis > sister chromatid separation > spindle assembly checkpoint machinery > BUB3 checkpoint protein (2):
BUB3.1, AT1G69400

Cell cycle > mitosis and meiosis > sister chromatid separation > spindle assembly checkpoint machinery > MAD1 checkpoint protein (1):
MAD1

Cell cycle > mitosis and meiosis > sister chromatid separation > spindle assembly checkpoint machinery > MAD2 checkpoint protein (1):
MAD2

Cell cycle > mitosis and meiosis > sister chromatid separation > spindle assembly checkpoint machinery > MAD3/BUBR1 checkpoint protein (2):
- BUBR1 (BUB1-related (BUB1: budding uninhibited by benzymidazol 1))
- AT5G05510 (Mad3/BUB1 homology region 1)

Cell cycle > mitosis and meiosis > sister chromatid separation > spindle assembly checkpoint machinery > MPS1 checkpoint protein (1):
- MPS1 (multipolar spindle 1)

Cell cycle > mitosis and meiosis > sister chromatid separation > spindle assembly checkpoint machinery > TANMEI checkpoint protein (1):
- EMB2757 (Transducin/WD40 repeat-like superfamily protein)

Cell cycle > mitosis and meiosis > sister chromatid separation > spindle assembly checkpoint machinery > RAD9 checkpoint protein (1):
- RAD9 (cell cycle checkpoint control protein family)

Cell cycle > mitosis and meiosis > sister chromatid separation > spindle assembly checkpoint machinery > RAD17 checkpoint protein (1):
AT1G77620

Identifier: 13.3.5.5
Parent bin: Cell cycle > mitosis and meiosis > sister chromatid separation
Child terms with annotated genes: Cell cycle > mitosis and meiosis > sister chromatid separation > spindle assembly checkpoint machinery > BUB3 checkpoint protein (2); Cell cycle > mitosis and meiosis > sister chromatid separation > spindle assembly checkpoint machinery > MAD1 checkpoint protein (1); Cell cycle > mitosis and meiosis > sister chromatid separation > spindle assembly checkpoint machinery > MAD2 checkpoint protein (1); Cell cycle > mitosis and meiosis > sister chromatid separation > spindle assembly checkpoint machinery > MAD3/BUBR1 checkpoint protein (2); Cell cycle > mitosis and meiosis > sister chromatid separation > spindle assembly checkpoint machinery > MPS1 checkpoint protein (1); Cell cycle > mitosis and meiosis > sister chromatid separation > spindle assembly checkpoint machinery > TANMEI checkpoint protein (1); Cell cycle > mitosis and meiosis > sister chromatid separation > spindle assembly checkpoint machinery > RAD9 checkpoint protein (1); Cell cycle > mitosis and meiosis > sister chromatid separation > spindle assembly checkpoint machinery > RAD17 checkpoint protein (1)
